Organism: Salvia bowleyana
Source: MapMan bin assignment (PLAZA 5.0)

Genes assigned to this bin (3):
- SalBow2G2364
- SalBow4G0978
- SalBow8G1926

MapMan bin: Amino acid metabolism > biosynthesis > aspartate family > aspartate-derived amino acids > methionine > S-methylmethionine cycle > homocysteine S-methyltransferase
Identifier: 4.1.2.2.6.3.1
Parent bin: Amino acid metabolism > biosynthesis > aspartate family > aspartate-derived amino acids > methionine > S-methylmethionine cycle
